Organism: Flavimobilis marinus. Proteins placed by automatic annotation (unreviewed entries).

Sub-pathway: GMP from XMP (L-Gln route)
Step 1 of 1: GMP synthase (glutamine-hydrolyzing) (EC 6.3.5.2). Genes: guaA (SAMN04488035_0490, A0A1I2DBK2)
  XMP + L-glutamine + ATP + H2O = GMP + L-glutamate + AMP + diphosphate + 2 H(+) [RHEA:11680]

Pathway: GMP biosynthesis (purine metabolism) in Flavimobilis marinus.
